Protein biosynthesis > organelle machinery > plastidial ribosome > small ribosomal subunit proteome > component psRPS17
Coffea canephora, MapMan bin assignment (PLAZA 5.0)

Identifier: 17.7.2.2.17
Parent bin: Protein biosynthesis > organelle machinery > plastidial ribosome > small ribosomal subunit proteome

Genes assigned to this bin (1):
- Cc04_g03040
